ternatin C3 biosynthesis

Organism: Oryza barthii
Source: ObarthiiCyc enzyme list, placed on PMN pathways by enzyme name (computationally predicted pathway/genome database)

Reaction steps:
1. ternatin C5 + 1-O-coumaroyl-β-D-glucose => ternatin C3 + D-glucopyranose (EC 2.3.1.-; RXN-14496)
   enzyme: delphinidin 3-(6\"-malonyl)glucoside-3',5'-diglucoside 6\"'-p-coumaroyltransferase, encoded by OBART11G11600, OBART11G12850, OBART12G16980, OBART10G00070

Genes (4): OBART11G11600, OBART11G12850, OBART12G16980, OBART10G00070

Identifier: PWY-7280
Pathway class: Anthocyanin Biosynthesis
Linked pathways: ternatin C5 -> ternatin C5 biosynthesis
Expected taxonomic range: Magnoliopsida
Expected taxonomic range: Magnoliopsida
References: PMID 12482461, 14568080, 8991946, 9834153, 20054474

Summary (from the reference record of this pathway):
Ternatins are a group of 15 polyacetylated delphinidin glucosides that confer blue color to the petals of butterfly pea (Clitoria ternatea). The general structure of ternatins consists of malonylated delphinidin 3,3',5'-triglucosides having 3',5'-side chains with alternating D-glucose and p-coumaric acid units of varying lengths [PMID 8991946] [PMID 12482461]. Ternatins are categorized into three major groups, the A, B and D series that are characterized by either two D-glucose attached to the 3' and 5' position of the B-ring (A-series), a D-glucose and an acylated (p-coumaric acid) glucose chain (B-series) or two acylated glucose units (D-series) affixed to this position [PMID 9834153]. The variation of flower color depends on the chemical composition of the involved anthocyanins [PMID 20054474]. The blue flower color of butterfly-pea changes to other hues, such as mauve and white because of the lack of ternatins that contain acylated glucose units and an overall decreased content of anthocyanins [PMID 14568080]. The simplest ternatin is ternatin C5 (see ternatin C5 biosynthesis), which is the starting point for the formation of more complex ternatins, such as ternatin C3 (this pathway) and the most complex ternatin A1 and its intermediates. Ternatin C3 is an intermediate towards the formation of ternatin A1 which is formed through a series of acylation and glucosylation steps, however, the actual sequence and corresponding enzymes of this pathway remain to be characterized. The enzyme catalyzing the acylation of ternatin C5 to form ternatin C3 has been purified and cloned from petals of Clitoria ternatea and shown to belong to the class of serine carboxypeptide like acyltransferases utilizing 1-O-(4-coumaroyl)-β-D-glucose as acyl donor.
